One subsystem of Gut microbiome atlas model msp_0740, a genome-scale metabolic model of unclassified Lachnospiraceae (metagenomic species pangenome msp_0740): 6 reactions.
The model file names no subsystems; reactions are grouped by the subsystem or pathway that their identifiers have in BiGG, VMH, KEGG or MetaCyc, so a group may be only a fragment of its pathway.

1. beta-D-Galactosyl-1,4-beta-D-glucosylceramide galactohydrolase, EC 3.2.1.23
   H2O + LacCer -> beta D-Galactose + Glucocerebroside  (cytosol)

2. D-Glucosyl-N-acylsphingosine glucohydrolase, EC 3.2.1.45
   H2O + Glucocerebroside -> D-Glucose + Ceramide  (cytosol)

3. Acylneuraminyl hydrolase, EC 3.2.1.18
   H2O + GM4 -> Neu5Ac + Cerebroside  (cytosol)

4. Sulfatide sulfohydrolase, EC 3.1.6.1, 3.1.6.8
   H2O + Sulfatide -> Sulfate + H+ + Cerebroside  (cytosol)

5. beta-D-Galactosyl-1,4-beta-D-glucosylceramide galactohydrolase, EC 3.2.1.23
   H2O + LacCer -> Galactose + Glucocerebroside  (cytosol)

6. Digalactosylceramide galactohydrolase, EC 3.2.1.22
   H2O + Digalactosylceramide -> Galactose + Cerebroside  (cytosol)

Subsystem: Sphingolipid metabolism